# Toluene degradation - Companilactobacillus zhachilii
KEGG pathway lzh00623
Organism: Companilactobacillus zhachilii (Prokaryotes > Bacteria > Bacilli > Companilactobacillus)
Derived from the reference map by orthology, which does not show that the pathway is active here.
Class: Metabolism > Xenobiotics biodegradation and metabolism

Reactions
Benzyl alcohol => Benzaldehyde. Benzyl alcohol + NAD+ <=> Benzaldehyde + NADH + H+ (R01763, EC 1.1.1.90). Catalysed by aryl-alcohol dehydrogenase: D1B17_05650.
4-Methylcatechol => 3-Methyl-cis,cis-hexadienedioate. 4-Methylcatechol + Oxygen <=> 3-Methyl-cis,cis-hexadienedioate (R05299, EC 1.13.11.1). Catalysed by catechol 1,2-dioxygenase: D1B17_04510.
